Phytohormone action > strigolactone > biosynthesis > carotenoid cleavage dioxygenase (CCD8)
Saccharum spontaneum, MapMan bin assignment (PLAZA 5.0)

Identifier: 11.9.1.3
Parent bin: Phytohormone action > strigolactone > biosynthesis

Genes assigned to this bin (15):
Sspon.02G0003280-1A Sspon.02G0003280-1P Sspon.02G0003280-2C Sspon.02G0003280-3D Sspon.03G0006580-1A Sspon.03G0006580-2C Sspon.03G0006580-3D Sspon.06G0004180-1A Sspon.06G0004180-1P Sspon.06G0004180-2C Sspon.06G0004180-2P Sspon.06G0004180-3D Sspon.06G0004190-1A Sspon.06G0004190-2C Sspon.06G0004280-1A
